# Pyrimidine metabolism - Formosa bonchosmolovskayae
KEGG pathway fbh00240
Organism: Formosa bonchosmolovskayae (Prokaryotes > Bacteria > Bacteroidota > Formosa)
The steps and any description are KEGG's general ones. This genome's genes are matched to them by orthology.
Only part of this genome's gene assignments is listed here.
Class: Metabolism > Nucleotide metabolism

Reactions
* L-Glutamine => Carbamoyl phosphate. 2 ATP + L-Glutamine + HCO3- + H2O <=> 2 ADP + Orthophosphate + L-Glutamate + Carbamoyl phosphate (R00575, EC 6.3.5.5). Catalysed by carbamoyl-phosphate synthase large subunit: carB (ACKC83_10015).
* Orotate + 5-Phospho-alpha-D-ribose 1-diphosphate <=> Orotidine 5'-phosphate. Orotidine 5'-phosphate + Diphosphate <=> Orotate + 5-Phospho-alpha-D-ribose 1-diphosphate (R01870, EC 2.4.2.10). Catalysed by orotate phosphoribosyltransferase: pyrE (ACKC83_08665).
* Uridine => UMP. ATP + Uridine <=> ADP + UMP (R00964, EC 2.7.1.48). Catalysed by uridine kinase: udk (ACKC83_10555).
* Uridine => UMP. UTP + Uridine <=> UDP + UMP (R00967). Catalysed by uridine kinase: udk.
* Uridine => UMP. GTP + Uridine <=> GDP + UMP (R00968, EC 2.7.1.48). Catalysed by uridine kinase: udk.
* Uridine => UMP. ITP + Uridine <=> IDP + UMP (R00970). Catalysed by uridine kinase: udk.
* Uridine => UMP. dGTP + Uridine <=> dGDP + UMP (R01880). Catalysed by uridine kinase: udk.
* Uridine => UMP. dTTP + Uridine <=> dTDP + UMP (R02097). Catalysed by uridine kinase: udk.
* Uridine => UMP. dCTP + Uridine <=> dCDP + UMP (R02327). Catalysed by uridine kinase: udk.
* Uridine => UMP. dUTP + Uridine <=> dUDP + UMP (R02332). Catalysed by uridine kinase: udk.
* Cytidine => CMP. ATP + Cytidine <=> ADP + CMP (R00513, EC 2.7.1.48). Catalysed by uridine kinase: udk.
* Cytidine => CMP. UTP + Cytidine <=> UDP + CMP (R00516). Catalysed by uridine kinase: udk.
* Cytidine => CMP. GTP + Cytidine <=> GDP + CMP (R00517, EC 2.7.1.48). Catalysed by uridine kinase: udk.
* Cytidine => CMP. dATP + Cytidine <=> dADP + CMP (R01548). Catalysed by uridine kinase: udk.
* Cytidine => CMP. dGTP + Cytidine <=> dGDP + CMP (R02091). Catalysed by uridine kinase: udk.
* Cytidine => CMP. dCTP + Cytidine <=> dCDP + CMP (R02371). Catalysed by uridine kinase: udk.
* Cytidine => CMP. dUTP + Cytidine <=> dUDP + CMP (R02372). Catalysed by uridine kinase: udk.
